Citrate cycle (TCA cycle) - Marinomonas foliarum
KEGG pathway mfoi00020
Organism: Marinomonas foliarum (Prokaryotes > Bacteria > other Gammaproteobacteria > Marinomonas)
Genes are placed on KEGG's reference pathway by orthology. The organism may not use every step.
Class: Metabolism > Carbohydrate metabolism

Citrate cycle (TCA cycle, Krebs cycle) (module M00009, complete in this genome):
Step 1: Acetyl-CoA + Oxaloacetate <=> Citrate. Citrate + CoA <=> Acetyl-CoA + H2O + Oxaloacetate (R00351, EC 2.3.3.1, 2.3.3.5). Catalysed by citrate synthase: gltA (JSY38_16510); 2-methylcitrate synthase: prpC (JSY38_13040).
Step 2: Citrate <=> Isocitrate. Citrate <=> cis-Aconitate + H2O (R01325, EC 4.2.1.3). Catalysed by aconitate hydratase 2 / 2-methylisocitrate dehydratase: JSY38_18380; aconitate hydratase A / 2-methylisocitrate dehydratase: acnA (JSY38_17465). Then: Isocitrate <=> cis-Aconitate + H2O (R01900, EC 4.2.1.3). Catalysed by aconitate hydratase 2 / 2-methylisocitrate dehydratase: JSY38_18380; aconitate hydratase A / 2-methylisocitrate dehydratase: acnA. Alternatively: Citrate <=> Isocitrate (R01324, EC 4.2.1.3). Catalysed by aconitate hydratase 2 / 2-methylisocitrate dehydratase: JSY38_18380; aconitate hydratase A / 2-methylisocitrate dehydratase: acnA.
Step 3: Isocitrate => 2-Oxoglutarate. Isocitrate + NADP+ <=> Oxalosuccinate + NADPH + H+ (R01899, EC 1.1.1.42). Catalysed by isocitrate dehydrogenase: JSY38_14840. Then: Oxalosuccinate <=> 2-Oxoglutarate + CO2 (R00268, EC 1.1.1.42). Catalysed by isocitrate dehydrogenase: JSY38_14840. Alternatively: Isocitrate + NADP+ <=> 2-Oxoglutarate + CO2 + NADPH + H+ (R00267, EC 1.1.1.42). Catalysed by isocitrate dehydrogenase: JSY38_14840.
Step 4: 2-Oxoglutarate + Enzyme N6-(lipoyl)lysine => [Dihydrolipoyllysine-residue succinyltransferase] S-succinyldihydrolipoyllysine. 2-Oxoglutarate + Thiamin diphosphate <=> 3-Carboxy-1-hydroxypropyl-ThPP + CO2 (R00621, EC 1.2.4.2). Catalysed by 2-oxoglutarate dehydrogenase E1 component: JSY38_16535. Then: 3-Carboxy-1-hydroxypropyl-ThPP + Enzyme N6-(lipoyl)lysine <=> [Dihydrolipoyllysine-residue succinyltransferase] S-succinyldihydrolipoyllysine + Thiamin diphosphate (R03316, EC 1.2.4.2). Catalysed by 2-oxoglutarate dehydrogenase E1 component: JSY38_16535. Alternatively: 2-Oxoglutarate + Enzyme N6-(lipoyl)lysine <=> [Dihydrolipoyllysine-residue succinyltransferase] S-succinyldihydrolipoyllysine + CO2 (R01700, EC 1.2.4.2). Catalysed by 2-oxoglutarate dehydrogenase E1 component: JSY38_16535.
Step 5: [Dihydrolipoyllysine-residue succinyltransferase] S-succinyldihydrolipoyllysine <=> Succinyl-CoA + Enzyme N6-(dihydrolipoyl)lysine. Succinyl-CoA + Enzyme N6-(dihydrolipoyl)lysine <=> CoA + [Dihydrolipoyllysine-residue succinyltransferase] S-succinyldihydrolipoyllysine (R02570, EC 2.3.1.61). Catalysed by 2-oxoglutarate dehydrogenase E2 component (dihydrolipoamide succinyltransferase): odhB (JSY38_16540).
Step 6: Enzyme N6-(dihydrolipoyl)lysine <=> Enzyme N6-(lipoyl)lysine. Enzyme N6-(dihydrolipoyl)lysine + NAD+ <=> Enzyme N6-(lipoyl)lysine + NADH + H+ (R07618, EC 1.8.1.4). Catalysed by dihydrolipoyl dehydrogenase: lpdA (JSY38_09550), lpdA (JSY38_16545).
Step 7: Succinyl-CoA <=> Succinate. ATP + Succinate + CoA <=> ADP + Orthophosphate + Succinyl-CoA (R00405, EC 6.2.1.5). Catalysed by succinyl-CoA synthetase alpha subunit: sucD (JSY38_16555); succinyl-CoA synthetase beta subunit: sucC (JSY38_16550).
Step 8: Succinate <=> Fumarate. Quinone + Succinate <=> Hydroquinone + Fumarate (R02164, EC 1.3.5.1). Catalysed by succinate dehydrogenase flavoprotein subunit: JSY38_16525; succinate dehydrogenase iron-sulfur subunit: JSY38_16530; succinate dehydrogenase cytochrome b subunit: sdhC (JSY38_16515); succinate dehydrogenase membrane anchor subunit: sdhD (JSY38_16520).
Step 9: Fumarate <=> (S)-Malate. (S)-Malate <=> Fumarate + H2O (R01082, EC 4.2.1.2). Catalysed by fumarate hydratase, class I: JSY38_01125; fumarate hydratase, class II: JSY38_12750.
Step 10: (S)-Malate => Oxaloacetate. (S)-Malate + Quinone <=> Oxaloacetate + Hydroquinone (R00361, EC 1.1.5.4). Catalysed by malate dehydrogenase (quinone): mqo (JSY38_11830).

Pyruvate oxidation, pyruvate => acetyl-CoA (module M00307, complete in this genome):
Step 1: Pyruvate + Thiamin diphosphate => 2-(alpha-Hydroxyethyl)thiamine diphosphate. Pyruvate + Thiamin diphosphate <=> 2-(alpha-Hydroxyethyl)thiamine diphosphate + CO2 (R00014, EC 1.2.4.1). Catalysed by pyruvate dehydrogenase E1 component: aceE (JSY38_01025).
Step 2: 2-(alpha-Hydroxyethyl)thiamine diphosphate + Enzyme N6-(lipoyl)lysine <=> [Dihydrolipoyllysine-residue acetyltransferase] S-acetyldihydrolipoyllysine + Thiamin diphosphate (R03270, EC 1.2.4.1). Catalysed by pyruvate dehydrogenase E1 component: aceE.
Step 3: [Dihydrolipoyllysine-residue acetyltransferase] S-acetyldihydrolipoyllysine <=> Acetyl-CoA + Enzyme N6-(dihydrolipoyl)lysine. Acetyl-CoA + Enzyme N6-(dihydrolipoyl)lysine <=> CoA + [Dihydrolipoyllysine-residue acetyltransferase] S-acetyldihydrolipoyllysine (R02569, EC 2.3.1.12). Catalysed by pyruvate dehydrogenase E2 component (dihydrolipoyllysine-residue acetyltransferase): aceF (JSY38_01020).
  Alternative to steps 1-3: Pyruvate => Acetyl-CoA. Pyruvate + CoA + NAD+ <=> Acetyl-CoA + CO2 + NADH + H+ (R00209, EC 1.2.1.104). Catalysed by pyruvate dehydrogenase E1 component: aceE; dihydrolipoyl dehydrogenase: lpdA; pyruvate dehydrogenase E2 component (dihydrolipoyllysine-residue acetyltransferase): aceF.
Step 4: Enzyme N6-(dihydrolipoyl)lysine <=> Enzyme N6-(lipoyl)lysine. Reaction R07618 (lpdA), as in step 6 of module M00009.

Further reactions:
  Oxaloacetate => Phosphoenolpyruvate. ATP + Oxaloacetate <=> ADP + Phosphoenolpyruvate + CO2 (R00341, EC 4.1.1.49). Catalysed by phosphoenolpyruvate carboxykinase (ATP): JSY38_13930.
  Pyruvate => Oxaloacetate. ATP + Pyruvate + HCO3- <=> ADP + Orthophosphate + Oxaloacetate (R00344, EC 6.4.1.1). Catalysed by pyruvate carboxylase subunit A: JSY38_12265; pyruvate carboxylase subunit B: oadA (JSY38_12270).

Modules complete in this genome:
  Citrate cycle, first carbon oxidation, oxaloacetate => 2-oxoglutarate (M00010)
  Citrate cycle, second carbon oxidation, 2-oxoglutarate => oxaloacetate (M00011)
  Gluconeogenesis, oxaloacetate => fructose-6P (M00003)
  Citrate cycle (TCA cycle, Krebs cycle) (M00009)
  Pyruvate oxidation, pyruvate => acetyl-CoA (M00307)
  Methylcitrate cycle (M00982)
